Organism: Streptococcus ferus. Proteins placed by automatic annotation (unreviewed entries).

Sub-pathway: malonyl-CoA from acetyl-CoA
Step 1 of 1: biotin carboxylase (EC 6.3.4.14). Genes: accC (NCTC12278_01538, A0A2X3W616)
  N(6)-biotinyl-L-lysyl-[protein] + hydrogencarbonate + ATP = N(6)-carboxybiotinyl-L-lysyl-[protein] + ADP + phosphate + H(+) [RHEA:13501]
Step 1 of 1: acetyl-CoA carboxytransferase (EC 2.1.3.15). Genes: accA (NCTC12278_01536, A0A2X3VTA1), accD (NCTC12278_01537, A0A2X3W9D3)
  N(6)-carboxybiotinyl-L-lysyl-[protein] + acetyl-CoA = N(6)-biotinyl-L-lysyl-[protein] + malonyl-CoA [RHEA:54728]

Pathway: malonyl-CoA biosynthesis (lipid metabolism) in Streptococcus ferus.
